pyridoxal 5'-phosphate biosynthesis I in Paragemmobacter aquarius
Subsystem of Gemmobacter-aquarius (paromita98/RECONSTRUCTION-OF-GENOME-SCALE-METABOLIC-MODEL), a genome-scale metabolic model of Paragemmobacter aquarius. It holds 13 reactions and 9 genes.

reaction | equation | compartment | EC | gene rule | PMID
Pyridoxamine-5'-phosphate:oxygen oxidoreductase (deaminating) | H2O + O2 + Pyridoxamine phosphate => H2O2 + NH3 + Pyridoxal phosphate | cytosol | 1.4.3.5 | NZ_CP028918_1_1546030_1546626 | -
pyridoxine 5'-phosphate oxidase (anaerboic | NAD + Pyridoxine phosphate <=> H+ + NADH + Pyridoxal phosphate | cytosol | 1.4.3.5 | NZ_CP028918_1_1546030_1546626 | -
Pyridoxamine:oxygen oxidoreductase (deaminating) | H2O + O2 + PM => H2O2 + NH3 + Pyridoxal | cytosol | 1.4.3.5 | NZ_CP028918_1_1546030_1546626 | -
Pyridoxine:oxygen oxidoreductase (deaminating) | O2 + Pyridoxol => H2O2 + Pyridoxal | cytosol | 1.4.3.5 | NZ_CP028918_1_1546030_1546626 | -
D-erythrose 4-phosphate:NAD+ oxidoreductase | H2O + NAD + D-Erythrose4-phosphate <=> 2 H+ + NADH + 4-Phosphoerythronate | cytosol | 1.2.1.72 | NZ_CP028918_1_1634859_1633858 or NZ_CP028918_1_1636116_1635121 or NZ_CP028918_1_191652_190681 or NZ_CP028918_1_2988069_2987080 | -
4-phospho-D-erythronate:NAD+ 2-oxidoreductase | NAD + 4-Phosphoerythronate <=> H+ + NADH + 2-Oxo-3-hydroxy-4-phosphobutanoate | cytosol | 1.1.1.290 | - | -
O-Phospho-4-hydroxy-L-threonine:2-oxoglutarate aminotransferase | 2-Oxoglutarate + 4-(Phosphonooxy)-threonine <=> L-Glutamate + 2-Oxo-3-hydroxy-4-phosphobutanoate | cytosol | 2.6.1.52 | - | -
3-Phosphoserine:2-oxoglutarate aminotransferase | 2-Oxoglutarate + phosphoserine <=> L-Glutamate + 3-Phosphonooxypyruvate | cytosol | 2.6.1.52 | - | -
1-Deoxy-D-xylulose-5-phosphate pyruvate-lyase (carboxylating) | H+ + Pyruvate + Glyceraldehyde3-phosphate => CO2 + 1-deoxy-D-xylulose5-phosphate | cytosol | 2.2.1.7, 4.1.3.37 | NZ_CP028918_1_1148040_1149923 or NZ_CP028918_1_3523570_3525453 | -
pyridoxine 5'-phosphate synthase | 1-deoxy-D-xylulose5-phosphate + 3-Amino-2-oxopropyl phosphate => 2 H2O + Phosphate + H+ + Pyridoxine phosphate | cytosol | 2.6.99.2 | NZ_CP028918_1_2928930_2928205 | -
Pyridoxine 5-phosphate:oxygen oxidoreductase (deaminating) | O2 + Pyridoxine phosphate => H2O2 + Pyridoxal phosphate | cytosol | 1.4.3.5 | NZ_CP028918_1_1546030_1546626 | -
NAD-dependent threonine 4-phosphate dehydrogenase | NAD + 4-(Phosphonooxy)-threonine <=> H+ + NADH + 2-Amino-3-oxo-4-phosphonooxybutyrate | cytosol | 1.1.1.262 | NZ_CP028918_1_1872912_1873865 | -
4-(phosphonooxy)threonine:NAD oxidoreductase | NAD + 4-(Phosphonooxy)-threonine => CO2 + NADH + 3-Amino-2-oxopropyl phosphate | cytosol | 1.1.1.262 | NZ_CP028918_1_1872912_1873865 | -